A KEGG organism pathway
Organism: Patiria miniata (bat star) (Eukaryotes > Animals > other Deuterostomes > Echinoderms)
The steps and any description are KEGG's general ones. This genome's genes are matched to them by orthology.
Only part of this genome's gene assignments is listed here.

[Reaction sequence 1 (genes listed for only part of it)]
(1) Glycine + Lipoylprotein => [Protein]-S8-aminomethyldihydrolipoyllysine + CO2. Reaction R03425.
(2) [Protein]-S8-aminomethyldihydrolipoyllysine + Tetrahydrofolate <=> Dihydrolipoylprotein + 5,10-Methylenetetrahydrofolate + Ammonia (R04125, EC 2.1.2.10). Catalysed by glycine cleavage system T protein (aminomethyltransferase): amt (119731552).
(3) Dihydrolipoylprotein <=> Lipoylprotein. Dihydrolipoylprotein + NAD+ <=> Lipoylprotein + NADH + H+ (R03815, EC 1.8.1.4). Catalysed by dihydrolipoyl dehydrogenase: dld (119737945).
(4) From the substrate of step 2: Glycine + Tetrahydrofolate => Ammonia + 5,10-Methylenetetrahydrofolate. Glycine + Tetrahydrofolate + NAD+ <=> 5,10-Methylenetetrahydrofolate + Ammonia + CO2 + NADH + H+ (R01221, EC 1.4.1.27). Catalysed by dihydrolipoyl dehydrogenase: dld; glycine cleavage system T protein (aminomethyltransferase): amt.

[Further reactions]
* Enzyme N6-(dihydrolipoyl)lysine <=> Enzyme N6-(lipoyl)lysine. Enzyme N6-(dihydrolipoyl)lysine + NAD+ <=> Enzyme N6-(lipoyl)lysine + NADH + H+ (R07618, EC 1.8.1.4). Catalysed by dihydrolipoyl dehydrogenase: dld.
* Links Thiamin diphosphate + 3-Methyl-2-oxobutanoic acid and 2-Methyl-1-hydroxypropyl-ThPP. 3-Methyl-2-oxobutanoic acid + Thiamin diphosphate <=> 2-Methyl-1-hydroxypropyl-ThPP + CO2 (R07599, EC 1.2.4.4). Catalysed by 2-oxoisovalerate dehydrogenase E1 component subunit alpha: bckdha (119740584).
* Links 2-Methyl-1-hydroxypropyl-ThPP + Enzyme N6-(lipoyl)lysine and Thiamin diphosphate + [Dihydrolipoyllysine-residue (2-methylpropanoyl)transferase] S-(2-methylpropanoyl)dihydrolipoyllysine. 2-Methyl-1-hydroxypropyl-ThPP + Enzyme N6-(lipoyl)lysine <=> [Dihydrolipoyllysine-residue (2-methylpropanoyl)transferase] S-(2-methylpropanoyl)dihydrolipoyllysine + Thiamin diphosphate (R07600, EC 1.2.4.4). Catalysed by 2-oxoisovalerate dehydrogenase E1 component subunit alpha: bckdha.
* Links Thiamin diphosphate + 4-Methyl-2-oxopentanoate and 3-Methyl-1-hydroxybutyl-ThPP. 4-Methyl-2-oxopentanoate + Thiamin diphosphate <=> 3-Methyl-1-hydroxybutyl-ThPP + CO2 (R07601, EC 1.2.4.4). Catalysed by 2-oxoisovalerate dehydrogenase E1 component subunit alpha: bckdha.
* Links 3-Methyl-1-hydroxybutyl-ThPP + Enzyme N6-(lipoyl)lysine and Thiamin diphosphate + [Dihydrolipoyllysine-residue (2-methylpropanoyl)transferase] S-(3-methylbutanoyl)dihydrolipoyllysine. 3-Methyl-1-hydroxybutyl-ThPP + Enzyme N6-(lipoyl)lysine <=> [Dihydrolipoyllysine-residue (2-methylpropanoyl)transferase] S-(3-methylbutanoyl)dihydrolipoyllysine + Thiamin diphosphate (R07602, EC 1.2.4.4). Catalysed by 2-oxoisovalerate dehydrogenase E1 component subunit alpha: bckdha.
* Links Thiamin diphosphate + (S)-3-Methyl-2-oxopentanoic acid and 2-Methyl-1-hydroxybutyl-ThPP. (S)-3-Methyl-2-oxopentanoic acid + Thiamin diphosphate <=> 2-Methyl-1-hydroxybutyl-ThPP + CO2 (R07603, EC 1.2.4.4). Catalysed by 2-oxoisovalerate dehydrogenase E1 component subunit alpha: bckdha.
* Links 2-Methyl-1-hydroxybutyl-ThPP + Enzyme N6-(lipoyl)lysine and Thiamin diphosphate + [Dihydrolipoyllysine-residue (2-methylpropanoyl)transferase] S-(2-methylbutanoyl)dihydrolipoyllysine. 2-Methyl-1-hydroxybutyl-ThPP + Enzyme N6-(lipoyl)lysine <=> [Dihydrolipoyllysine-residue (2-methylpropanoyl)transferase] S-(2-methylbutanoyl)dihydrolipoyllysine + Thiamin diphosphate (R07604, EC 1.2.4.4). Catalysed by 2-oxoisovalerate dehydrogenase E1 component subunit alpha: bckdha.

The pathway described above: Lipoic acid metabolism - Patiria miniata (bat star)
KEGG pathway pmin00785
Class: Metabolism > Metabolism of cofactors and vitamins
